One subsystem of EMBL GEMs Cellulophaga fucicola DSM 24786, a genome-scale metabolic model of Cellulophaga fucicola DSM 24786: 43 reactions and 25 genes.
The model file names no subsystems; reactions are grouped by the subsystem or pathway that their identifiers have in BiGG, VMH, KEGG or MetaCyc, so a group may be only a fragment of its pathway.

reaction | equation | compartment | EC | gene rule | PMID
Acetyl-CoA C-acyltransferase (decanoyl-CoA) (r) | 3-Oxododecanoyl-CoA + Coenzyme A -> Acetyl-CoA + Decanoyl-CoA (n-C10:0CoA) | cytosol | 2.3.1.9 | WP_072301846.1 | -
Acetyl-CoA C-acetyltransferase | 2 Acetyl-CoA <-> Acetoacetyl-CoA + Coenzyme A | cytosol | 2.3.1.9 | WP_072301846.1 or WP_072302805.1 | -
3-hydroxyacyl-CoA dehydrogenase (acetoacetyl-CoA) | Acetoacetyl-CoA + H+ + Nicotinamide adenine dinucleotide - reduced <-> (S)-3-Hydroxybutanoyl-CoA + Nicotinamide adenine dinucleotide | cytosol | 1.1.1.35 | WP_072302361.1 or WP_072302579.1 | -
3-hydroxyacyl-CoA dehydratase (3-hydroxybutanoyl-CoA) | (S)-3-Hydroxybutanoyl-CoA <-> Crotonoyl-CoA + H2O | cytosol | 4.2.1.55 | WP_072303643.1 | -
Acyl-CoA dehydrogenase (butanoyl-CoA) | Butanoyl-CoA + Flavin adenine dinucleotide oxidized <-> Crotonoyl-CoA + Flavin adenine dinucleotide reduced | cytosol | 1.3.99.3 | WP_072303306.1 or WP_072304942.1 | -
Acetyl-CoA C-acyltransferase (butanoyl-CoA) (r) | Acetyl-CoA + Butanoyl-CoA <-> 3-Oxohexanoyl-CoA + Coenzyme A | cytosol | 2.3.1.9 | WP_072301846.1 | -
3-hydroxyacyl-CoA dehydrogenase (3-oxohexanoyl-CoA) | 3-Oxohexanoyl-CoA + H+ + Nicotinamide adenine dinucleotide - reduced <-> (S)-3-Hydroxyhexanoyl-CoA + Nicotinamide adenine dinucleotide | cytosol | 1.1.1.35 | WP_072301847.1 or WP_072302361.1 or WP_072302579.1 | -
3-hydroxyacyl-CoA dehydratase (3-hydroxyhexanoyl-CoA) | (S)-3-Hydroxyhexanoyl-CoA <-> H2O + Trans-Hex-2-enoyl-CoA | cytosol | 4.2.1.74 | WP_072303643.1 | -
Acyl-CoA dehydrogenase (hexanoyl-CoA) | Flavin adenine dinucleotide oxidized + Hexanoyl-CoA (n-C6:0CoA) <-> Flavin adenine dinucleotide reduced + Trans-Hex-2-enoyl-CoA | cytosol | 1.3.99.3 | WP_072303306.1 or WP_072304942.1 | -
Acetyl-CoA C-acyltransferase (hexanoyl-CoA) (r) | Acetyl-CoA + Hexanoyl-CoA (n-C6:0CoA) <-> 3-Oxooctanoyl-CoA + Coenzyme A | cytosol | 2.3.1.9 | WP_072301846.1 | -
3-hydroxyacyl-CoA dehydrogenase (3-oxooctanoyl-CoA) | 3-Oxooctanoyl-CoA + H+ + Nicotinamide adenine dinucleotide - reduced <-> (S)-3-Hydroxyoctanoyl-CoA + Nicotinamide adenine dinucleotide | cytosol | 1.1.1.35 | WP_072301847.1 or WP_072302361.1 or WP_072302579.1 | -
3-hydroxyacyl-CoA dehydratase (3-hydroxyoctanoyl-CoA) | (S)-3-Hydroxyoctanoyl-CoA <-> H2O + Trans-Oct-2-enoyl-CoA | cytosol | 4.2.1.74 | WP_072303643.1 | -
Acyl-CoA dehydrogenase (octanoyl-CoA) | Flavin adenine dinucleotide oxidized + Octanoyl-CoA (n-C8:0CoA) <-> Flavin adenine dinucleotide reduced + Trans-Oct-2-enoyl-CoA | cytosol | 1.3.99.3 | WP_072303306.1 | -
Acetyl-CoA C-acyltransferase (octanoyl-CoA) (r) | Acetyl-CoA + Octanoyl-CoA (n-C8:0CoA) <-> 3-Oxodecanoyl-CoA + Coenzyme A | cytosol | 2.3.1.9 | WP_072301846.1 | -
3-hydroxyacyl-CoA dehydrogenase (3-oxodecanoyl-CoA) | 3-Oxodecanoyl-CoA + H+ + Nicotinamide adenine dinucleotide - reduced <-> (S)-3-Hydroxydecanoyl-CoA + Nicotinamide adenine dinucleotide | cytosol | 1.1.1.35 | WP_072301847.1 or WP_072302361.1 or WP_072302579.1 | -
3-hydroxyacyl-CoA dehydratase (3-hydroxydecanoyl-CoA) | (S)-3-Hydroxydecanoyl-CoA <-> Trans-Dec-2-enoyl-CoA + H2O | cytosol | 4.2.1.74 | WP_072303643.1 | -
Acyl-CoA dehydrogenase (decanoyl-CoA) | Decanoyl-CoA (n-C10:0CoA) + Flavin adenine dinucleotide oxidized <-> Trans-Dec-2-enoyl-CoA + Flavin adenine dinucleotide reduced | cytosol | 1.3.99.3 | WP_072303306.1 | -
Acetyl-CoA C-acyltransferase (dodecanoyl-CoA) (r) | Acetyl-CoA + Dodecanoyl-CoA (n-C12:0CoA) <-> 3-Oxotetradecanoyl-CoA + Coenzyme A | cytosol | 2.3.1.9 | WP_072301846.1 | -
3-hydroxyacyl-CoA dehydrogenase (3-oxotetradecanoyl-CoA) | 3-Oxotetradecanoyl-CoA + H+ + Nicotinamide adenine dinucleotide - reduced <-> (S)-3-Hydroxytetradecanoyl-CoA + Nicotinamide adenine dinucleotide | cytosol | 1.1.1.35 | WP_072301847.1 or WP_072302361.1 or WP_072302579.1 | -
3-hydroxyacyl-CoA dehydratase (3-hydroxytetradecanoyl-CoA) | (S)-3-Hydroxytetradecanoyl-CoA <-> H2O + Trans-Tetradec-2-enoyl-CoA | cytosol | 4.2.1.74 | WP_072303643.1 | -
Acyl-CoA dehydrogenase (tetradecanoyl-CoA) | Flavin adenine dinucleotide oxidized + Tetradecanoyl-CoA (n-C14:0CoA) <-> Flavin adenine dinucleotide reduced + Trans-Tetradec-2-enoyl-CoA | cytosol | 1.3.99.3 | WP_072303306.1 | -
3-cis-2-trans-enoyl-CoA isomerase | Tetradecenoyl-CoA (n-C14:1CoA) <-> Trans-Tetradec-2-enoyl-CoA | cytosol | 5.3.3.8 | WP_072303643.1 | -
Acetyl-CoA C-acyltransferase (tetradecanoyl-CoA) (r) | Acetyl-CoA + Tetradecanoyl-CoA (n-C14:0CoA) <-> 3-Oxohexadecanoyl-CoA + Coenzyme A | cytosol | 2.3.1.9 | WP_072301846.1 | -
3-hydroxyacyl-CoA dehydrogenase (3-oxohexadecanoyl-CoA) | 3-Oxohexadecanoyl-CoA + H+ + Nicotinamide adenine dinucleotide - reduced <-> (S)-3-Hydroxyhexadecanoyl-CoA + Nicotinamide adenine dinucleotide | cytosol | 1.1.1.35 | WP_072301847.1 or WP_072302361.1 or WP_072302579.1 | -
3-hydroxyacyl-CoA dehydratase (3-hydroxyhexadecanoyl-CoA) | (S)-3-Hydroxyhexadecanoyl-CoA <-> H2O + Trans-Hexadec-2-enoyl-CoA | cytosol | 4.2.1.74 | WP_072303643.1 | -
Acyl-CoA dehydrogenase (hexadecanoyl-CoA) | Flavin adenine dinucleotide oxidized + Palmitoyl-CoA (n-C16:0CoA) <-> Flavin adenine dinucleotide reduced + Trans-Hexadec-2-enoyl-CoA | cytosol | 1.3.99.3 | WP_072303306.1 | -
3-cis-2-trans-enoyl-CoA isomerase | Hexadecenoyl-CoA (n-C16:1CoA) <-> Trans-Hexadec-2-enoyl-CoA | cytosol | 5.3.3.8 | WP_072303643.1 | -
Acetyl-CoA acyltransferase (hexadecanoyl-CoA), (r) | 3-Oxooctadecanoyl-CoA + Coenzyme A <-> Acetyl-CoA + Palmitoyl-CoA (n-C16:0CoA) | cytosol | - | - | -
Acetyl-CoA carboxylase | Acetyl-CoA + ATP + Bicarbonate -> ADP + H+ + Malonyl-CoA + Phosphate | cytosol | 6.4.1.2 | (WP_072302801.1 and WP_072302803.1) or (WP_072302938.1 and WP_072303991.1 and WP_072303992.1 and WP_072305037.1) | -
Malonyl-CoA-ACP transacylase | Acyl carrier protein + Malonyl-CoA <-> Coenzyme A + Malonyl-[acyl-carrier protein] | cytosol | 2.3.1.86 | WP_072303437.1 or (WP_008269813.1 and WP_072303437.1) | -
Beta-ketoacyl-ACP synthase | Acetyl-ACP + H+ + Malonyl-[acyl-carrier protein] -> Acyl carrier protein + Acetoacetyl-ACP + CO2 | cytosol | 2.3.1.86 | WP_072303978.1 or WP_072303993.1 or WP_072304512.1 or (WP_072303256.1 and WP_072303978.1) | -
Acetyl-CoA ACP transacylase | Acyl carrier protein + Acetyl-CoA <-> Acetyl-ACP + Coenzyme A | cytosol | 2.3.1.86 | WP_072303256.1 or WP_072303978.1 or WP_072303993.1 or WP_072304512.1 or WP_072304909.1 or (WP_008269813.1 and WP_072304909.1) | -
Beta-ketoacyl-ACP synthase (2) | Acetyl-CoA + H+ + Malonyl-[acyl-carrier protein] -> Acetoacetyl-ACP + CO2 + Coenzyme A | cytosol | 2.3.1.180 | WP_072303978.1 or WP_072303993.1 or WP_072304909.1 or (WP_072303256.1 and WP_072303978.1) | -
3-hydroxy-myristoyl-ACP synthesis | Dodecanoyl-ACP (n-C12:0ACP) + 2 H+ + Malonyl-[acyl-carrier protein] + Nicotinamide adenine dinucleotide phosphate - reduced -> (R)-3-Hydroxytetradecanoyl-[acyl-carrier protein] + Acyl carrier protein + CO2 + Nicotinamide adenine dinucleotide phosphate | cytosol | - | (WP_072301979.1 and WP_072303978.1) or (WP_072302896.1 and WP_072303256.1 and WP_072303978.1) or (WP_072303256.1 and WP_072303978.1 and WP_072304195.1) or (WP_072303256.1 and WP_072303978.1 and WP_072305073.1) | -
Malonyl-ACP decarboxylase | H+ + Malonyl-[acyl-carrier protein] -> Acetyl-ACP + CO2 | cytosol | 4.1.1.87 | WP_072303978.1 or WP_072303993.1 | -
Acyl-CoA dehydrogenase (dodecanoyl-CoA) | Dodecanoyl-CoA (n-C12:0CoA) + Flavin adenine dinucleotide oxidized -> Trans-Dodec-2-enoyl-CoA + Flavin adenine dinucleotide reduced | cytosol | 1.3.99.3 | WP_072303306.1 | -
3-hydroxyacyl-CoA dehydratase (3-hydroxydodecanoyl-CoA) | (S)-3-Hydroxydodecanoyl-CoA <-> Trans-Dodec-2-enoyl-CoA + H2O | cytosol | 4.2.1.74 | WP_072303643.1 | -
Acyl-CoA dehydrogenase (octadecanoyl-CoA) | Flavin adenine dinucleotide oxidized + Stearoyl-CoA (n-C18:0CoA) <-> Flavin adenine dinucleotide reduced + Trans-Octadec-2-enoyl-CoA | cytosol | - | WP_072303306.1 | -
3-cis-2-trans-enoyl-CoA isomerase | Octadecenoyl-CoA (n-C18:1CoA) <-> Trans-Octadec-2-enoyl-CoA | cytosol | 5.3.3.8 | WP_072303643.1 | -
3-hydroxyacyl-CoA dehydratase (3-hydroxyoctadecanoyl-CoA) | (S)-3-Hydroxyoctadecanoyl-CoA <-> H2O + Trans-Octadec-2-enoyl-CoA | cytosol | 4.2.1.134 | WP_072303643.1 | -
3-hydroxyacyl-CoA dehydrogenase (3-oxododecanoyl-CoA) | 3-Oxododecanoyl-CoA + H+ + Nicotinamide adenine dinucleotide - reduced <-> (S)-3-Hydroxydodecanoyl-CoA + Nicotinamide adenine dinucleotide | cytosol | 1.1.1.35 | WP_072301847.1 or WP_072302361.1 or WP_072302579.1 | -
3-hydroxyacyl-CoA dehydrogenase (3-oxooctadecanoyl-CoA), peroxisomal | 3-Oxooctadecanoyl-CoA + H+ + Nicotinamide adenine dinucleotide - reduced <-> (S)-3-Hydroxyoctadecanoyl-CoA + Nicotinamide adenine dinucleotide | cytosol | 1.1.1.35 | WP_072302361.1 or WP_072302579.1 | -
3-hydroxyacyl-CoA dehydrogenase (3-oxooctadecanoyl-CoA) | (S)-3-Hydroxyoctadecanoyl-CoA + Nicotinamide adenine dinucleotide -> 3-Oxooctadecanoyl-CoA + H+ + Nicotinamide adenine dinucleotide - reduced | cytosol | 1.1.1.35 | - | -

Subsystem: Membrane Lipid Metabolism